Organism: Akanthomyces lecanii. Proteins placed by automatic annotation (unreviewed entries).

Sub-pathway: chorismate from D-erythrose 4-phosphate and phosphoenolpyruvate
Step 1 of 7: 3-deoxy-7-phosphoheptulonate synthase (EC 2.5.1.54). Genes: LLEC1_08030 (A0A179I7R0)
  D-erythrose 4-phosphate + phosphoenolpyruvate + H2O = 7-phospho-2-dehydro-3-deoxy-D-arabino-heptonate + phosphate [RHEA:14717]
Step 6 of 7: 3-phosphoshikimate 1-carboxyvinyltransferase (EC 2.5.1.19); 3-dehydroquinate synthase (EC 4.2.3.4); 3-dehydroquinate dehydratase (EC 4.2.1.10); shikimate dehydrogenase (NADP(+)) (EC 1.1.1.25); shikimate kinase (EC 2.7.1.71). Genes: LLEC1_07686 (A0A179III0)
  3-phosphoshikimate + phosphoenolpyruvate = 5-O-(1-carboxyvinyl)-3-phosphoshikimate + phosphate [RHEA:21256]
  7-phospho-2-dehydro-3-deoxy-D-arabino-heptonate = 3-dehydroquinate + phosphate [RHEA:21968]
  3-dehydroquinate = 3-dehydroshikimate + H2O [RHEA:21096]
  shikimate + NADP(+) = 3-dehydroshikimate + NADPH + H(+) [RHEA:17737]
  shikimate + ATP = 3-phosphoshikimate + ADP + H(+) [RHEA:13121]

Not placed at a step:
Other members. Genes: LLEC1_00633 (A0A179I290)

Pathway: chorismate biosynthesis (metabolic intermediate biosynthesis) in Akanthomyces lecanii.
